Organism: Chenopodium quinoa
Source: MapMan bin assignment (PLAZA 5.0)

Genes assigned to this bin (3):
- AUR62003410
- AUR62029556
- AUR62034820

MapMan bin: Protein homeostasis > ubiquitin-proteasome system > ubiquitin-fold protein conjugation > MUB conjugation > ubiquitin-fold protein (MUB)
Identifier: 19.2.2.5.1
Parent bin: Protein homeostasis > ubiquitin-proteasome system > ubiquitin-fold protein conjugation > MUB conjugation
